Chloroalkane and chloroalkene degradation - Deinococcus deserti
KEGG pathway ddr00625
Organism: Deinococcus deserti (Prokaryotes > Bacteria > Deinococcota > Deinococcus)
Projected from a reference pathway through KEGG orthologs, so not all of it need apply to this organism.
Class: Metabolism > Xenobiotics biodegradation and metabolism

Reactions
- 1,2-Dichloroethane => 2-Chloroethanol. 1,2-Dichloroethane + H2O <=> 2-Chloroethanol + Hydrochloric acid (R05284, EC 3.8.1.5). Catalysed by haloalkane dehalogenase: Deide_15500.
- Chloroacetaldehyde => Chloroacetic acid. Chloroacetaldehyde + NAD+ + H2O <=> Chloroacetic acid + NADH + H+ (R05286, EC 1.2.1.3). Catalysed by aldehyde dehydrogenase (NAD+): Deide_21140, Deide_2p00500.
- trans-1,3-Dichloropropene => trans-3-Chloro-2-propene-1-ol. trans-1,3-Dichloropropene + H2O <=> trans-3-Chloro-2-propene-1-ol + Hydrochloric acid (R05367, EC 3.8.1.5). Catalysed by haloalkane dehalogenase: Deide_15500.
- trans-3-Chloro-2-propene-1-ol => trans-3-Chloroallyl aldehyde. trans-3-Chloro-2-propene-1-ol + NAD+ <=> trans-3-Chloroallyl aldehyde + NADH + H+ (R05233, EC 1.1.1.1). Catalysed by alcohol dehydrogenase: adh (Deide_03550).
- trans-3-Chloroallyl aldehyde => trans-3-Chloroacrylic acid. trans-3-Chloroallyl aldehyde + H2O <=> trans-3-Chloroacrylic acid + 2 H+ (R05237, EC 1.2.1.3). Catalysed by aldehyde dehydrogenase (NAD+): Deide_21140, Deide_2p00500.
- cis-1,3-Dichloropropene => cis-3-Chloro-2-propene-1-ol. cis-1,3-Dichloropropene + H2O <=> cis-3-Chloro-2-propene-1-ol + Hydrochloric acid (R05368, EC 3.8.1.5). Catalysed by haloalkane dehalogenase: Deide_15500.
- cis-3-Chloro-2-propene-1-ol => cis-3-Chloroallyl aldehyde. cis-3-Chloro-2-propene-1-ol + NAD+ <=> cis-3-Chloroallyl aldehyde + NADH + H+ (R05234, EC 1.1.1.1). Catalysed by alcohol dehydrogenase: adh.
- cis-3-Chloroallyl aldehyde => cis-3-Chloroacrylic acid. cis-3-Chloroallyl aldehyde + H2O <=> cis-3-Chloroacrylic acid + 2 H+ (R05238, EC 1.2.1.3). Catalysed by aldehyde dehydrogenase (NAD+): Deide_21140, Deide_2p00500.
